S-adenosylmethioninamine biosynthesis in Aestuariispira insulae

Class: Amine and polyamine biosynthesis. Proteins placed by automatic annotation (unreviewed entries).

Sub-pathway: S-adenosylmethioninamine from S-adenosyl-L-methionine
Step 1 of 1: adenosylmethionine decarboxylase (EC 4.1.1.50). Genes: speH (DFP90_103106, A0A3D9HQX2)
  S-adenosyl-L-methionine + H(+) = S-adenosyl 3-(methylsulfanyl)propylamine + CO2 [RHEA:15981]
